Heme A biosynthesis in Antarctobacter albus

Class: Porphyrin-containing compound metabolism. Proteins placed by automatic annotation (unreviewed entries).

Sub-pathway: heme A from heme O
Step 1 of 1: heme a synthase (EC 1.17.99.9). Genes: ctaA (OA50_01211, A0A0B3S4U3)
  Fe(II)-heme o + 2 A + H2O = Fe(II)-heme a + 2 AH2 [RHEA:63388]
